lutein biosynthesis

Organism: Coccomyxa subellipsoidea C-169
Source: CsubellipsoideaCyc 1.0 (computationally predicted pathway/genome database)

Identifier: PWY-5947
Pathway class: Carotenoid Biosynthesis; Tetraterpenoid Biosynthesis
Linked pathways: δ-carotene -> δ-carotene biosynthesis
Evidence: computational

Summary:
Supporting evidence for this pathway in Coccomyxa subellipsoidea C-169: This pathway is on the list of Common Viridiplantae Pathways, which includes pathways that are thought to be present in all or most Viridiplantae species including algae. 

Summary from MetaCyc:

General Background

Carotenoids with cyclic ends are integral constituents of plants, algae and cyanobacteria photosynthetic reaction centers. Animals, including humans, cannot synthesize carotenoids, although they are an essential source of retinoids and vitamin A. These isoprenoids pigments are lipid-soluble and are involved in a variety of functions including: protection against photooxidative stress through energy-dissipation of excess light absorbed by the antenna pigments; light-harvest for photosynthesis; the prominent lutein, as well as zeaxanthin, are involved in the reduction of cataract and macular degeneration; others are exploited as coloring agents in flowers and fruits to attract pollinators (and in industry as food colorant) and agents of seed dispersal; finally they are precursors for the plant growth hormone abscisic acid and vitamin A (for a succinct review of the applications of carotenoids, see [PMID 15012246]).

Carotenoids are C40 isoprenoids which consist of eight isoprene units and can be divided in two major groups: carotene and xanthophylls. Carotenes are linear or cyclized hydrocarbons such as lycopene, α-carotene and β-carotene. Xanthophylls are oxygenated derivatives (epoxy, keto or hydroxyl groups) of carotenes; for example: lutein, zeaxanthin. The carotenoid composition varies from species to species; the concentration and composition of xanthophylls are affected by light intensity and the accumulation of specific carotenoids in fruit and flower chromoplasts is a highly, developmentally regulated process [PMID 12232210, 8485401]. Important carotenoids variations are observed during fruit ripening (for review, see [PMID 10205893]). Higher plant chloroplasts typically accumulate lutein, β-carotene, violaxanthin and neoxanthin in the thylakoid membrane-bound photosystems [PMID 1885603]. β-Carotene is generally found in the reaction center where it plays a critical photoprotective role by quenching triplet chlorophyll and singlet oxygen, and can undergo rapid degradation during photooxidation. Adjacent to the reaction centers, in the core complex proteins, β-carotene and lutein can be found [PMID 1885603, 8444169]. Finally, the surrounding antenna complexes contain xanthophylls (lutein, violaxanthin and neoxanthin) [PMID 1885603, 8444169]. In the chromoplasts of ripening fruits and flower petals, and in the chloroplasts of senescing leaves, the carotenoids are found in membranes or in oil bodies or other structures within the stroma.

About This Pathway

Lutein is a xanthophyll carotenoid abundant in green leafy vegetables such as spinach and kale, but also found in other organisms. Lutein is used as an antioxidant and for blue light absorption. In some fruits and flowers, such as marigolds lutein is covalently bound to one or more fatty acids. In animals lutein is found in egg yolks, fats and the corpus luteum (endocrine structure in mammals, involved in the production of the progestogens during pregnancy). It is also found in a concentrated area of the macula, a small area of the retina responsible for central vision.

Lutein is produced from δ-carotene in three steps via α-carotene and zeinoxanthin.

Reaction steps:
1. δ-carotene => α-carotene (EC 5.5.1.19; RXN1F-148)
   no enzyme is linked to this step in the database
2. H+ + α-carotene + NADPH + oxygen => zeinoxanthin + NADP+ + H2O (EC 1.14.99; RXN-5961)
   enzyme: β-ring hydroxylase, encoded by 52277, 12656, 25145; evidence: computational
3. H+ + zeinoxanthin + NADPH + oxygen => lutein + NADP+ + H2O (EC 1.14.99.45; RXN-5962)
   enzyme: zeinoxanthin ε-monooxygenase, encoded by 63212; evidence: computational

Genes (4): 52277, 12656, 25145, 63212
